# Terpenoid backbone biosynthesis - Streptomyces griseofuscus
KEGG pathway sgf00900
Organism: Streptomyces griseofuscus (Prokaryotes > Bacteria > Actinomycetota > Streptomyces)
Derived from the reference map by orthology, which does not show that the pathway is active here.
Class: Metabolism > Metabolism of terpenoids and polyketides

Terpenoids, also known as isoprenoids, are a large class of natural products consisting of isoprene (C5) units. There are two biosynthetic pathways, the mevalonate pathway and the non-mevalonate pathway or the MEP/DOXP pathway, for the terpenoid building blocks: isopentenyl diphosphate (IPP) and dimethylallyl diphosphate (DMAPP). The action of prenyltransferases then generates higher-order building blocks: geranyl diphosphate (GPP), farsenyl diphosphate (FPP), and geranylgeranyl diphosphate (GGPP), which are the precursors of monoterpenoids (C10), sesquiterpenoids (C15), and diterpenoids (C20), respectively. Condensation of these building blocks gives rise to the precursors of sterols (C30) and carotenoids (C40). The MEP/DOXP pathway is absent in higher animals and fungi, but in green plants the MEP/DOXP and mevalonate pathways co-exist in separate cellular compartments. The MEP/DOXP pathway, operating in the plastids, is responsible for the formation of essential oil monoterpenes and linalyl acetate, some sesquiterpenes, diterpenes, and carotenoids and phytol. The mevalonate pathway, operating in the cytosol, gives rise to triterpenes, sterols, and most sesquiterpenes.

## C5 isoprenoid biosynthesis, non-mevalonate pathway (module M00096, complete in this genome)
Step 1: D-Glyceraldehyde 3-phosphate + Pyruvate <=> 1-Deoxy-D-xylulose 5-phosphate. Pyruvate + D-Glyceraldehyde 3-phosphate <=> 1-Deoxy-D-xylulose 5-phosphate + CO2 (R05636, EC 2.2.1.7). Catalysed by 1-deoxy-D-xylulose-5-phosphate synthase: dxs_1 (HEP81_01164), dxs_2 (HEP81_01964).
Step 2: 1-Deoxy-D-xylulose 5-phosphate => 2-C-Methyl-D-erythritol 4-phosphate. 2-C-Methyl-D-erythritol 4-phosphate + NADP+ <=> 1-Deoxy-D-xylulose 5-phosphate + NADPH + H+ (R05688, EC 1.1.1.267). Catalysed by 1-deoxy-D-xylulose-5-phosphate reductoisomerase: HEP81_02367.
Step 3: 2-C-Methyl-D-erythritol 4-phosphate => 4-(Cytidine 5'-diphospho)-2-C-methyl-D-erythritol. 2-C-Methyl-D-erythritol 4-phosphate + CTP <=> 4-(Cytidine 5'-diphospho)-2-C-methyl-D-erythritol + Diphosphate (R05633, EC 2.7.7.60). Catalysed by 2-C-methyl-D-erythritol 4-phosphate cytidylyltransferase: HEP81_04198.
Step 4: 4-(Cytidine 5'-diphospho)-2-C-methyl-D-erythritol => 2-Phospho-4-(cytidine 5'-diphospho)-2-C-methyl-D-erythritol. 4-(Cytidine 5'-diphospho)-2-C-methyl-D-erythritol + ATP <=> 2-Phospho-4-(cytidine 5'-diphospho)-2-C-methyl-D-erythritol + ADP (R05634, EC 2.7.1.148). Catalysed by 4-diphosphocytidyl-2-C-methyl-D-erythritol kinase: HEP81_04504.
Step 5: 2-Phospho-4-(cytidine 5'-diphospho)-2-C-methyl-D-erythritol => 2-C-Methyl-D-erythritol 2,4-cyclodiphosphate. 2-Phospho-4-(cytidine 5'-diphospho)-2-C-methyl-D-erythritol <=> 2-C-Methyl-D-erythritol 2,4-cyclodiphosphate + CMP (R05637, EC 4.6.1.12). Catalysed by 2-C-methyl-D-erythritol 2,4-cyclodiphosphate synthase: HEP81_04199.
Step 6: 2-C-Methyl-D-erythritol 2,4-cyclodiphosphate => 1-Hydroxy-2-methyl-2-butenyl 4-diphosphate. 2-C-Methyl-D-erythritol 2,4-cyclodiphosphate + 2 Reduced ferredoxin <=> 1-Hydroxy-2-methyl-2-butenyl 4-diphosphate + H2O + 2 Oxidized ferredoxin (R08689, EC 1.17.7.1). Catalysed by (E)-4-hydroxy-3-methylbut-2-enyl-diphosphate synthase: HEP81_01165, HEP81_02365. Alternatively: 1-Hydroxy-2-methyl-2-butenyl 4-diphosphate + H2O + Oxidized flavodoxin <=> 2-C-Methyl-D-erythritol 2,4-cyclodiphosphate + Reduced flavodoxin (R10859, EC 1.17.7.3). Catalysed by (E)-4-hydroxy-3-methylbut-2-enyl-diphosphate synthase: HEP81_01165, HEP81_02365.
Step 7: 1-Hydroxy-2-methyl-2-butenyl 4-diphosphate => Isopentenyl diphosphate. 1-Hydroxy-2-methyl-2-butenyl 4-diphosphate + 2 Reduced ferredoxin + 2 H+ <=> Isopentenyl diphosphate + 2 Oxidized ferredoxin + H2O (R05884, EC 1.17.7.4). Catalysed by 4-hydroxy-3-methylbut-2-en-1-yl diphosphate reductase: HEP81_02288, HEP81_02949.
Step 8: Isopentenyl diphosphate <=> Dimethylallyl diphosphate (R01123, EC 5.3.3.2). Catalysed by isopentenyl-diphosphate Delta-isomerase: HEP81_01183.

## C10-C20 isoprenoid biosynthesis, bacteria (module M00364, complete in this genome)
Step 1: Dimethylallyl diphosphate + Isopentenyl diphosphate => Geranyl diphosphate. Dimethylallyl diphosphate + Isopentenyl diphosphate <=> Diphosphate + Geranyl diphosphate (R01658, EC 2.5.1.1). Catalysed by geranylgeranyl diphosphate synthase, type I: HEP81_00014, HEP81_01169, HEP81_02775, HEP81_07750, HEP81_07768, HEP81_07864, HEP81_07982.
Step 2: Geranyl diphosphate + Isopentenyl diphosphate => trans,trans-Farnesyl diphosphate. Geranyl diphosphate + Isopentenyl diphosphate <=> Diphosphate + trans,trans-Farnesyl diphosphate (R02003, EC 2.5.1.10). Catalysed by geranylgeranyl diphosphate synthase, type I: HEP81_00014, HEP81_01169, HEP81_02775, HEP81_07750, HEP81_07768, HEP81_07864, HEP81_07982.
Step 3: trans,trans-Farnesyl diphosphate + Isopentenyl diphosphate => Geranylgeranyl diphosphate. trans,trans-Farnesyl diphosphate + Isopentenyl diphosphate <=> Diphosphate + Geranylgeranyl diphosphate (R02061, EC 2.5.1.29). Catalysed by geranylgeranyl diphosphate synthase, type I: HEP81_00014, HEP81_01169, HEP81_02775, HEP81_07750, HEP81_07768, HEP81_07864, HEP81_07982.

## Further reactions
* Acetyl-CoA <=> Acetoacetyl-CoA. 2 Acetyl-CoA <=> CoA + Acetoacetyl-CoA (R00238, EC 2.3.1.9). Catalysed by acetyl-CoA C-acetyltransferase: HEP81_01200, HEP81_02648, HEP81_04721, HEP81_07001.
* trans-Anhydromevalonate 5-phosphate => Isopentenyl phosphate. trans-Anhydromevalonate 5-phosphate <=> Isopentenyl phosphate + CO2 (R12895, EC 4.1.1.126). Catalysed by flavin prenyltransferase: HEP81_00242, HEP81_03393.
* Geranyl diphosphate + Isopentenyl diphosphate => 2-cis,6-trans-Farnesyl diphosphate. Geranyl diphosphate + Isopentenyl diphosphate <=> 2-cis,6-trans-Farnesyl diphosphate + Diphosphate (R08528, EC 2.5.1.68). Catalysed by short-chain Z-isoprenyl diphosphate synthase: HEP81_02971.
* 1-Hydroxy-2-methyl-2-butenyl 4-diphosphate => Dimethylallyl diphosphate. Dimethylallyl diphosphate + 2 Oxidized ferredoxin + H2O <=> 1-Hydroxy-2-methyl-2-butenyl 4-diphosphate + 2 Reduced ferredoxin + 2 H+ (R08210, EC 1.17.7.4). Catalysed by 4-hydroxy-3-methylbut-2-en-1-yl diphosphate reductase: HEP81_02288, HEP81_02949.
* trans,trans-Farnesyl diphosphate => di-trans,poly-cis-Undecaprenyl diphosphate. trans,trans-Farnesyl diphosphate + 8 Isopentenyl diphosphate <=> di-trans,poly-cis-Undecaprenyl diphosphate + 8 Diphosphate (R06447, EC 2.5.1.31). Catalysed by undecaprenyl diphosphate synthase: HEP81_05274, uppS (HEP81_07430).

## Compounds on the reference map, across all species
Pyruvate; Acetyl-CoA; D-Glyceraldehyde 3-phosphate; Isopentenyl diphosphate; Dimethylallyl diphosphate; Acetoacetyl-CoA; Geranyl diphosphate; Geranylgeranyl diphosphate; (S)-3-Hydroxy-3-methylglutaryl-CoA; (R)-Mevalonate; trans,trans-Farnesyl diphosphate; (R)-5-Phosphomevalonate; (2E,6E)-Farnesol; (R)-5-Diphosphomevalonate; all-trans-Hexaprenyl diphosphate; cis-1,4-Polyisoprene; 2-trans,6-trans-Farnesal; all-trans-Nonaprenyl diphosphate; all-trans-Octaprenyl diphosphate; all-trans-Heptaprenyl diphosphate; Protein C-terminal S-farnesyl-L-cysteine; di-trans,poly-cis-Undecaprenyl diphosphate; Protein C-terminal S-farnesyl-L-cysteine methyl ester; Phytyl diphosphate; ditrans,polycis-Polyprenyl diphosphate; Polyprenol; 2-C-Methyl-D-erythritol 4-phosphate; 4-(Cytidine 5'-diphospho)-2-C-methyl-D-erythritol; 2-Phospho-4-(cytidine 5'-diphospho)-2-C-methyl-D-erythritol; 1-Deoxy-D-xylulose 5-phosphate; 2-C-Methyl-D-erythritol 2,4-cyclodiphosphate; 1-Hydroxy-2-methyl-2-butenyl 4-diphosphate; Isoprene; 2-cis,6-trans-Farnesyl diphosphate; all-trans-Decaprenyl diphosphate; trans,octacis-Decaprenyl diphosphate; Farnesylcysteine; 2-cis,6-cis-Farnesyl diphosphate; tritrans,heptacis-Undecaprenyl diphosphate; trans,polycis-Polyprenyl diphosphate; S-Farnesyl protein; trans,trans-Farnesyl phosphate; Isopentenyl phosphate; (R)-Mevalonate 3-phosphate; (R)-Mevalonate 3,5-bisphosphate; trans-Anhydromevalonate 5-phosphate

## Modules complete in this genome
* C10-C20 isoprenoid biosynthesis, bacteria (M00364)
* C10-C20 isoprenoid biosynthesis, archaea (M00365)
* C5 isoprenoid biosynthesis, non-mevalonate pathway (M00096)

## Related pathways
* Glycolysis / Gluconeogenesis; Ubiquinone and other terpenoid-quinone biosynthesis; Cysteine and methionine metabolism; Carotenoid biosynthesis; Sesquiterpenoid and triterpenoid biosynthesis
